MapMan bin: Solute transport > carrier-mediated transport > BART superfamily
Species: Malus domestica
Database: MapMan bin assignment (PLAZA 5.0)
Identifier: 24.2.5
Parent bin: Solute transport > carrier-mediated transport
Child terms with annotated genes: Solute transport > carrier-mediated transport > BART superfamily > BASS family (12); Solute transport > carrier-mediated transport > BART superfamily > AEC family (26)

Solute transport > carrier-mediated transport > BART superfamily > BASS family (12):
- MD02G1040100
- MD02G1255900
- MD02G1256100
- MD02G1256200
- MD03G1251100
- MD03G1251200
- MD04G1076800
- MD05G1158500
- MD10G1052000
- MD10G1151500
- MD11G1271200
- MD11G1271700

Solute transport > carrier-mediated transport > BART superfamily > AEC family (26):
- MD16G1030900
- MD12G1259500
- MD06G1002700
- MD13G1239200
- MD12G1095100
- MD09G1047300
- MD14G1236300
- MD16G1027900
- MD05G1225700
- MD17G1281100
- MD04G1205100
- MD04G1178500
- MD10G1014300
- MD04G1243800
- MD05G1225900
- MD12G1194000
- MD13G1025300
- MD14G1090900
- MD05G1226200
- MD15G1228900
- MD13G1027800
- MD06G1002600
- MD16G1244500
- MD02G1113800
- MD05G1225800
- MD06G1226800
